MapMan bin: RNA processing > RNA modification > N6-threonylcarbamoylation > KEOPS/EKC threonylcarbamoyl-AMP synthase complex > component CGI121
Species: Marchantia polymorpha
Database: MapMan bin assignment (PLAZA 5.0)
Identifier: 16.5.2.2.3
Parent bin: RNA processing > RNA modification > N6-threonylcarbamoylation > KEOPS/EKC threonylcarbamoyl-AMP synthase complex

Genes assigned to this bin (1):
- Mapoly0083s0082
